Organism: Ferrimonas sediminicola. Proteins placed by automatic annotation (unreviewed entries).

Sub-pathway: (4-hydroxyphenyl)pyruvate from prephenate (NAD(+) route)
Step 1 of 1: prephenate dehydrogenase (EC 1.3.1.12); chorismate mutase (EC 5.4.99.5). Genes: tyrA (FCL40_08420, A0A4U1BG01)
  prephenate + NAD(+) = 3-(4-hydroxyphenyl)pyruvate + CO2 + NADH [RHEA:13869]
  chorismate = prephenate [RHEA:13897]

Pathway: L-tyrosine biosynthesis (amino-acid biosynthesis) in Ferrimonas sediminicola.
